MapMan bin: RNA biosynthesis > RNA polymerase II-dependent transcription > transcription initiation > TFIIh basal transcription factor complex > CAK kinase module > cyclin component
Species: Brachypodium distachyon
Database: MapMan bin assignment (PLAZA 5.0)
Identifier: 15.3.3.5.2.1
Parent bin: RNA biosynthesis > RNA polymerase II-dependent transcription > transcription initiation > TFIIh basal transcription factor complex > CAK kinase module

Genes assigned to this bin (1):
- LOC100830061 (cyclin-H1-1)
